Ligand: ENSCJAG00000008923
Organism: Callithrix jacchus

Receptors in cell-cell communication lists:
- ICAM1: listed by ConnectomeDB2025; inferred from the human pair; PMID 22866263